Urea cycle in Oncorhynchus tshawytscha

Class: Nitrogen metabolism. Proteins placed by automatic annotation (unreviewed entries).

Sub-pathway: (N(omega)-L-arginino)succinate from L-aspartate and L-citrulline
Step 1 of 1: argininosuccinate synthase (EC 6.3.4.5). Genes: ASS1 (A0A8C8G9I3)
  L-citrulline + L-aspartate + ATP = 2-(N(omega)-L-arginino)succinate + AMP + diphosphate + H(+) [RHEA:10932]

Sub-pathway: L-ornithine and urea from L-arginine
Step 1 of 1: arginase (EC 3.5.3.1). Genes: ARG2 (A0A8C8C0N0), ARG1 (A0A8C8GVH8)
  L-arginine + H2O = urea + L-ornithine [RHEA:20569]

Not placed at a step:
Other members. Genes: ASS1 (A0A8C8ESZ8), OTC (A0A8C8F387)
